Organism: Alteromonas genovensis. Proteins placed by automatic annotation (unreviewed entries).

Sub-pathway: D-alanine from L-alanine
Step 1 of 1: alanine racemase (EC 5.1.1.1). Genes: alr (GTQ48_12220, A0A6N9TJK5)
  L-alanine = D-alanine [RHEA:20249]

Pathway: D-alanine biosynthesis (amino-acid biosynthesis) in Alteromonas genovensis.
